L-histidine degradation into L-glutamate in Streptomyces fulvorobeus

Class: Amino-acid degradation. Proteins placed by automatic annotation (unreviewed entries).

Sub-pathway: N-formimidoyl-L-glutamate from L-histidine
Step 1 of 3: histidine ammonia-lyase (EC 4.3.1.3). Genes: hutH (Sfulv_38340, A0A7J0CAY0)
  L-histidine = trans-urocanate + NH4(+) [RHEA:21232]
Step 2 of 3: urocanate hydratase (EC 4.2.1.49). Genes: hutU (Sfulv_23600, A0A7J0C505)
  4-imidazolone-5-propanoate = trans-urocanate + H2O [RHEA:13101]
Step 3 of 3: imidazolonepropionase (EC 3.5.2.7). Genes: hutI (Sfulv_23570, A0A7J0C732)
  4-imidazolone-5-propanoate + H2O = N-formimidoyl-L-glutamate [RHEA:23660]
